Organism: Tricholomella constricta. Proteins placed by automatic annotation (unreviewed entries).

Sub-pathway: (R)-lactate from methylglyoxal
Step 1 of 2: lactoylglutathione lyase (EC 4.4.1.5). Genes: D9615_008529 (A0A8H5H3V4), D9615_008536 (A0A8H5H4J0)
  (R)-S-lactoylglutathione = methylglyoxal + glutathione [RHEA:19069]
Step 2 of 2: hydroxyacylglutathione hydrolase (EC 3.1.2.6). Genes: D9615_001665 (A0A8H5MAE3)
  an S-(2-hydroxyacyl)glutathione + H2O = a 2-hydroxy carboxylate + glutathione + H(+) [RHEA:21864]

Pathway: methylglyoxal degradation (secondary metabolite metabolism) in Tricholomella constricta.
